Protein biosynthesis > ribosome biogenesis > small ribosomal subunit (SSU) > SSU processome > pre-40S ribosomal subunit nuclear assembly > assembly factor (Rrp9/YAO1)
Triticum turgidum, MapMan bin assignment (PLAZA 5.0)

Identifier: 17.1.3.2.1.8
Parent bin: Protein biosynthesis > ribosome biogenesis > small ribosomal subunit (SSU) > SSU processome > pre-40S ribosomal subunit nuclear assembly

Genes assigned to this bin (2):
- TRITD5Av1G018540
- TRITD5Bv1G018590
